A KEGG organism pathway
Organism: Gimesia benthica (Prokaryotes > Bacteria > Planctomycetota > Gimesia)
The steps and any description are KEGG's general ones. This genome's genes are matched to them by orthology.

Reaction sequence 1 (genes listed for only part of it)
(1) D-Galactose <=> alpha-D-Galactose (R10619, EC 5.1.3.3). Catalysed by aldose 1-epimerase: F1728_09750, F1728_12700.
(2) alpha-D-Galactose => alpha-D-Galactose 1-phosphate. Reaction R01092. No gene is listed for this step.
(3) alpha-D-Galactose 1-phosphate + UDP-glucose <=> UDP-alpha-D-galactose + D-Glucose 1-phosphate. UDP-glucose + alpha-D-Galactose 1-phosphate <=> D-Glucose 1-phosphate + UDP-alpha-D-galactose (R00955, EC 2.7.7.12). Catalysed by UDPglucose--hexose-1-phosphate uridylyltransferase: F1728_23180.
(4) UDP-alpha-D-galactose <=> UDP-glucose. UDP-glucose <=> UDP-alpha-D-galactose (R00291, EC 5.1.3.2). Catalysed by UDP-glucose 4-epimerase: F1728_21195, F1728_23155, galE (F1728_00455), F1728_00880.

Further reactions
D-Galactonate => 2-Dehydro-3-deoxy-D-galactonate. D-Galactonate <=> 2-Dehydro-3-deoxy-D-galactonate + H2O (R03033, EC 4.2.1.6). Catalysed by galactonate dehydratase: F1728_03130.
D-Tagatose 6-phosphate <=> D-Tagatose 1,6-bisphosphate. D-Tagatose 6-phosphate + ATP <=> D-Tagatose 1,6-bisphosphate + ADP (R03236, EC 2.7.1.11). Catalysed by ATP-dependent phosphofructokinase / diphosphate-dependent phosphofructokinase: F1728_02870, F1728_12380, F1728_30825.
alpha-D-Glucose <=> alpha-D-Glucose 6-phosphate. ATP + alpha-D-Glucose <=> ADP + alpha-D-Glucose 6-phosphate (R01786, EC 2.7.1.2). Catalysed by glucokinase: F1728_16360, F1728_21025.
Sucrose => D-Glucose + D-Fructose. Sucrose + H2O <=> D-Fructose + D-Glucose (R00801, EC 3.2.1.26). Catalysed by beta-fructofuranosidase: F1728_14985.
Raffinose => Melibiose. Raffinose + H2O <=> Melibiose + D-Fructose (R02410, EC 3.2.1.26). Catalysed by beta-fructofuranosidase: F1728_14985.
Stachyose => D-Gal alpha 1->6D-Gal alpha 1->6D-Glucose. Stachyose + H2O <=> D-Gal alpha 1->6D-Gal alpha 1->6D-Glucose + D-Fructose (R03635, EC 3.2.1.26). Catalysed by beta-fructofuranosidase: F1728_14985.
D-Glucose 1-phosphate <=> alpha-D-Glucose 6-phosphate (R00959, EC 5.4.2.2). Catalysed by phosphoglucomutase: F1728_10320.

The pathway described above: Galactose metabolism - Gimesia benthica
KEGG pathway gim00052
Class: Metabolism > Carbohydrate metabolism
